Methylglyoxal degradation in Dokdonella immobilis

Class: Secondary metabolite metabolism. Proteins placed by automatic annotation (unreviewed entries).

Sub-pathway: (R)-lactate from methylglyoxal
Step 2 of 2: hydroxyacylglutathione hydrolase (EC 3.1.2.6). Genes: gloB (SAMN05216289_10192, A0A1I4V3Y9)
  an S-(2-hydroxyacyl)glutathione + H2O = a 2-hydroxy carboxylate + glutathione + H(+) [RHEA:21864]
